Organism: Trochodendron aralioides
Source: MapMan bin assignment (PLAZA 5.0)

Genes assigned to this bin (3):
- TAR623G0371
- TAR625G0646
- TAR633G2704

MapMan bin: External stimuli response > salinity > SOS (Salt Overly Sensitive) signalling pathway > regulatory factor (SOS5)
Identifier: 26.6.1.4
Parent bin: External stimuli response > salinity > SOS (Salt Overly Sensitive) signalling pathway
